A KEGG organism pathway
Organism: Pseudomonas batumici (Prokaryotes > Bacteria > other Gammaproteobacteria > Pseudomonas)
Derived from the reference map by orthology, which does not show that the pathway is active here.
Only part of this genome's gene assignments is listed here.

Reaction sequence 1 (genes listed for only part of it)
(1) L-Leucine <=> 4-Methyl-2-oxopentanoate. L-Leucine + 2-Oxoglutarate <=> 4-Methyl-2-oxopentanoate + L-Glutamate (R01090, EC 2.6.1.42). Catalysed by branched-chain amino acid aminotransferase: NUH87_05335.
(2) 4-Methyl-2-oxopentanoate + Enzyme N6-(lipoyl)lysine => [Dihydrolipoyllysine-residue (2-methylpropanoyl)transferase] S-(3-methylbutanoyl)dihydrolipoyllysine. 4-Methyl-2-oxopentanoate + Thiamin diphosphate <=> 3-Methyl-1-hydroxybutyl-ThPP + CO2 (R07601, EC 1.2.4.4). Catalysed by 2-oxoisovalerate dehydrogenase E1 component subunit alpha: NUH87_28155. Then: 3-Methyl-1-hydroxybutyl-ThPP + Enzyme N6-(lipoyl)lysine <=> [Dihydrolipoyllysine-residue (2-methylpropanoyl)transferase] S-(3-methylbutanoyl)dihydrolipoyllysine + Thiamin diphosphate (R07602, EC 1.2.4.4). Catalysed by 2-oxoisovalerate dehydrogenase E1 component subunit alpha: NUH87_28155.
(3) [Dihydrolipoyllysine-residue (2-methylpropanoyl)transferase] S-(3-methylbutanoyl)dihydrolipoyllysine => 3-Methylbutanoyl-CoA + Enzyme N6-(dihydrolipoyl)lysine. 3-Methylbutanoyl-CoA + Enzyme N6-(dihydrolipoyl)lysine <=> CoA + [Dihydrolipoyllysine-residue (2-methylpropanoyl)transferase] S-(3-methylbutanoyl)dihydrolipoyllysine (R04097, EC 2.3.1.168). Catalysed by 2-oxoisovalerate dehydrogenase E2 component (dihydrolipoyl transacylase): NUH87_28145.
(4) Enzyme N6-(dihydrolipoyl)lysine => Enzyme N6-(lipoyl)lysine. Enzyme N6-(dihydrolipoyl)lysine + NAD+ <=> Enzyme N6-(lipoyl)lysine + NADH + H+ (R07618, EC 1.8.1.4). Catalysed by dihydrolipoyl dehydrogenase: lpdA (NUH87_17330), lpdA (NUH87_24880), lpdA (NUH87_28140).
(5) From the product of step 3: 3-Methylbutanoyl-CoA => 3-Methylcrotonyl-CoA. 3-Methylbutanoyl-CoA + FAD <=> 3-Methylcrotonyl-CoA + FADH2 (R04095, EC 1.3.8.7). Catalysed by acyl-CoA dehydrogenase: NUH87_01900.
(6) 3-Methylcrotonyl-CoA => 3-Methylglutaconyl-CoA. Reaction R04138.
(7) 3-Methylglutaconyl-CoA <=> (S)-3-Hydroxy-3-methylglutaryl-CoA. Reaction R02085.
(8) (S)-3-Hydroxy-3-methylglutaryl-CoA => Acetoacetate. (S)-3-Hydroxy-3-methylglutaryl-CoA <=> Acetyl-CoA + Acetoacetate (R01360, EC 4.1.3.4). Catalysed by hydroxymethylglutaryl-CoA lyase: NUH87_04100.

Further reactions
* 3-Methyl-2-oxobutanoic acid + Thiamin diphosphate => 2-Methyl-1-hydroxypropyl-ThPP. 3-Methyl-2-oxobutanoic acid + Thiamin diphosphate <=> 2-Methyl-1-hydroxypropyl-ThPP + CO2 (R07599, EC 1.2.4.4). Catalysed by 2-oxoisovalerate dehydrogenase E1 component subunit alpha: NUH87_28155.
* 2-Methyl-1-hydroxypropyl-ThPP + Enzyme N6-(lipoyl)lysine <=> [Dihydrolipoyllysine-residue (2-methylpropanoyl)transferase] S-(2-methylpropanoyl)dihydrolipoyllysine + Thiamin diphosphate (R07600, EC 1.2.4.4). Catalysed by 2-oxoisovalerate dehydrogenase E1 component subunit alpha: NUH87_28155.
* (S)-3-Methyl-2-oxopentanoic acid + Thiamin diphosphate => 2-Methyl-1-hydroxybutyl-ThPP. (S)-3-Methyl-2-oxopentanoic acid + Thiamin diphosphate <=> 2-Methyl-1-hydroxybutyl-ThPP + CO2 (R07603, EC 1.2.4.4). Catalysed by 2-oxoisovalerate dehydrogenase E1 component subunit alpha: NUH87_28155.
* Enzyme N6-(lipoyl)lysine + 2-Methyl-1-hydroxybutyl-ThPP => [Dihydrolipoyllysine-residue (2-methylpropanoyl)transferase] S-(2-methylbutanoyl)dihydrolipoyllysine + Thiamin diphosphate. 2-Methyl-1-hydroxybutyl-ThPP + Enzyme N6-(lipoyl)lysine <=> [Dihydrolipoyllysine-residue (2-methylpropanoyl)transferase] S-(2-methylbutanoyl)dihydrolipoyllysine + Thiamin diphosphate (R07604, EC 1.2.4.4). Catalysed by 2-oxoisovalerate dehydrogenase E1 component subunit alpha: NUH87_28155.
* [Dihydrolipoyllysine-residue (2-methylpropanoyl)transferase] S-(2-methylbutanoyl)dihydrolipoyllysine => (S)-2-Methylbutanoyl-CoA + Enzyme N6-(dihydrolipoyl)lysine. (S)-2-Methylbutanoyl-CoA + Enzyme N6-(dihydrolipoyl)lysine <=> CoA + [Dihydrolipoyllysine-residue (2-methylpropanoyl)transferase] S-(2-methylbutanoyl)dihydrolipoyllysine (R03174, EC 2.3.1.168). Catalysed by 2-oxoisovalerate dehydrogenase E2 component (dihydrolipoyl transacylase): NUH87_28145.
* (S)-2-Methylbutanoyl-CoA => 2-Methylbut-2-enoyl-CoA. (S)-2-Methylbutanoyl-CoA + Acceptor <=> 2-Methylbut-2-enoyl-CoA + Reduced acceptor (R03172, EC 1.3.8.7). Catalysed by acyl-CoA dehydrogenase: NUH87_01900.
* 2-Methylbut-2-enoyl-CoA => (2S,3S)-3-Hydroxy-2-methylbutanoyl-CoA. (2S,3S)-3-Hydroxy-2-methylbutanoyl-CoA <=> 2-Methylbut-2-enoyl-CoA + H2O (R04204, EC 4.2.1.17). Catalysed by 3-hydroxyacyl-CoA dehydrogenase / enoyl-CoA hydratase / 3-hydroxybutyryl-CoA epimerase / enoyl-CoA isomerase: fadB (NUH87_08555).
* (2S,3S)-3-Hydroxy-2-methylbutanoyl-CoA <=> 2-Methylacetoacetyl-CoA. (2S,3S)-3-Hydroxy-2-methylbutanoyl-CoA + NAD+ <=> 2-Methylacetoacetyl-CoA + NADH + H+ (R04203, EC 1.1.1.35). Catalysed by 3-hydroxyacyl-CoA dehydrogenase / enoyl-CoA hydratase / 3-hydroxybutyryl-CoA epimerase / enoyl-CoA isomerase: fadB.
* Acetyl-CoA <=> Acetoacetyl-CoA. 2 Acetyl-CoA <=> CoA + Acetoacetyl-CoA (R00238, EC 2.3.1.9). Catalysed by acetyl-CoA C-acetyltransferase: NUH87_30335.
* [Dihydrolipoyllysine-residue (2-methylpropanoyl)transferase] S-(2-methylpropanoyl)dihydrolipoyllysine => 2-Methylpropanoyl-CoA + Enzyme N6-(dihydrolipoyl)lysine. 2-Methylpropanoyl-CoA + Enzyme N6-(dihydrolipoyl)lysine <=> CoA + [Dihydrolipoyllysine-residue (2-methylpropanoyl)transferase] S-(2-methylpropanoyl)dihydrolipoyllysine (R02662, EC 2.3.1.168). Catalysed by 2-oxoisovalerate dehydrogenase E2 component (dihydrolipoyl transacylase): NUH87_28145.
* 2-Methylpropanoyl-CoA => 2-Methylprop-2-enoyl-CoA. 2-Methylpropanoyl-CoA + Acceptor <=> 2-Methylprop-2-enoyl-CoA + Reduced acceptor (R02661, EC 1.3.8.7). Catalysed by acyl-CoA dehydrogenase: NUH87_01900.
* 2-Methylprop-2-enoyl-CoA => (S)-3-Hydroxyisobutyryl-CoA. 2-Methylprop-2-enoyl-CoA + H2O <=> (S)-3-Hydroxyisobutyryl-CoA (R04224, EC 4.2.1.17). Catalysed by 3-hydroxyacyl-CoA dehydrogenase / enoyl-CoA hydratase / 3-hydroxybutyryl-CoA epimerase / enoyl-CoA isomerase: fadB.
* (S)-3-Hydroxyisobutyrate <=> (S)-Methylmalonate semialdehyde. (S)-3-Hydroxyisobutyrate + NAD+ <=> (S)-Methylmalonate semialdehyde + NADH + H+ (R05066, EC 1.1.1.31). Catalysed by 3-hydroxyisobutyrate dehydrogenase: mmsB (NUH87_14400).
* (S)-Methylmalonate semialdehyde => Methylmalonate. (S)-Methylmalonate semialdehyde + NAD+ + H2O <=> Methylmalonate + NADH + H+ (R03869, EC 1.2.1.3). Catalysed by aldehyde dehydrogenase (NAD+): NUH87_02690.
* 3-Methylcrotonyl-CoA <=> 3-Hydroxyisovaleryl-CoA. 3-Hydroxyisovaleryl-CoA <=> 3-Methylcrotonyl-CoA + H2O (R04137, EC 4.2.1.17). Catalysed by 3-hydroxyacyl-CoA dehydrogenase / enoyl-CoA hydratase / 3-hydroxybutyryl-CoA epimerase / enoyl-CoA isomerase: fadB.
* L-Valine <=> 3-Methyl-2-oxobutanoic acid. L-Valine + 2-Oxoglutarate <=> 3-Methyl-2-oxobutanoic acid + L-Glutamate (R01214, EC 2.6.1.42). Catalysed by branched-chain amino acid aminotransferase: NUH87_05335.
* L-Isoleucine <=> (S)-3-Methyl-2-oxopentanoic acid. L-Isoleucine + 2-Oxoglutarate <=> (S)-3-Methyl-2-oxopentanoic acid + L-Glutamate (R02199, EC 2.6.1.42). Catalysed by branched-chain amino acid aminotransferase: NUH87_05335.
* L-3-Aminoisobutanoate <=> (S)-Methylmalonate semialdehyde. L-3-Aminoisobutanoate + 2-Oxoglutarate <=> (S)-Methylmalonate semialdehyde + L-Glutamate (R04188, EC 2.6.1.22). Catalysed by 4-aminobutyrate aminotransferase / (S)-3-amino-2-methylpropionate transaminase / 5-aminovalerate transaminase: NUH87_23060.

This pathway is Valine, leucine and isoleucine degradation - Pseudomonas batumici.
KEGG pathway pbam00280
Class: Metabolism > Amino acid metabolism

Modules complete in this genome
* Leucine degradation, leucine => acetoacetate + acetyl-CoA (M00036)
